A KEGG organism pathway
Organism: Pontimonas salivibrio (Prokaryotes > Bacteria > Actinomycetota > Pontimonas)
Projected from a reference pathway through KEGG orthologs, so not all of it need apply to this organism.
Only part of this genome's gene assignments is listed here.

Reaction sequence 1 (genes listed for only part of it):
1. 3-Methyl-2-oxobutanoic acid + Acetyl-CoA => alpha-Isopropylmalate. Reaction R01213.
2. alpha-Isopropylmalate <=> (2R,3S)-3-Isopropylmalate. alpha-Isopropylmalate <=> 2-Isopropylmaleate + H2O (R03968, EC 4.2.1.33). Catalysed by 3-isopropylmalate/(R)-2-methylmalate dehydratase large subunit: C3B54_11568; 3-isopropylmalate/(R)-2-methylmalate dehydratase small subunit: C3B54_11569. Then: (2R,3S)-3-Isopropylmalate <=> 2-Isopropylmaleate + H2O (R04001, EC 4.2.1.33). Catalysed by 3-isopropylmalate/(R)-2-methylmalate dehydratase large subunit: C3B54_11568; 3-isopropylmalate/(R)-2-methylmalate dehydratase small subunit: C3B54_11569.
3. (2R,3S)-3-Isopropylmalate => 4-Methyl-2-oxopentanoate. Reaction R04426 then R01652.

Further reactions:
* Pyruvate => (S)-2-Acetolactate. (S)-2-Acetolactate + CO2 <=> 2 Pyruvate (R00226, EC 2.2.1.6). Catalysed by acetolactate synthase I/III small subunit: C3B54_111573.
* (R)-2,3-Dihydroxy-3-methylbutanoate => 3-Methyl-2-oxobutanoic acid. (R)-2,3-Dihydroxy-3-methylbutanoate <=> 3-Methyl-2-oxobutanoic acid + H2O (R04441, EC 4.2.1.9). Catalysed by dihydroxy-acid dehydratase: C3B54_111575.
* 2-Oxobutanoate => (S)-2-Aceto-2-hydroxybutanoate. Pyruvate + 2-Oxobutanoate <=> (S)-2-Aceto-2-hydroxybutanoate + CO2 (R08648, EC 2.2.1.6). Catalysed by acetolactate synthase I/III small subunit: C3B54_111573.
* (R)-2,3-Dihydroxy-3-methylpentanoate => (S)-3-Methyl-2-oxopentanoic acid. (R)-2,3-Dihydroxy-3-methylpentanoate <=> (S)-3-Methyl-2-oxopentanoic acid + H2O (R05070, EC 4.2.1.9). Catalysed by dihydroxy-acid dehydratase: C3B54_111575.
* (R)-2-Methylmalate => 2-Methylmaleate. (R)-2-Methylmalate <=> 2-Methylmaleate + H2O (R03896, EC 4.2.1.35). Catalysed by 3-isopropylmalate/(R)-2-methylmalate dehydratase large subunit: C3B54_11568; 3-isopropylmalate/(R)-2-methylmalate dehydratase small subunit: C3B54_11569.
* 2-Methylmaleate => D-erythro-3-Methylmalate. 2-Methylmaleate + H2O <=> D-erythro-3-Methylmalate (R03898, EC 4.2.1.35). Catalysed by 3-isopropylmalate/(R)-2-methylmalate dehydratase large subunit: C3B54_11568; 3-isopropylmalate/(R)-2-methylmalate dehydratase small subunit: C3B54_11569.

Name of this pathway: Valine, leucine and isoleucine biosynthesis - Pontimonas salivibrio
KEGG pathway psai00290
Class: Metabolism > Amino acid metabolism

Modules complete in this genome:
* Valine/isoleucine biosynthesis, pyruvate => valine / 2-oxobutanoate => isoleucine (M00019)
* Isoleucine biosynthesis, threonine => 2-oxobutanoate => isoleucine (M00570)
* Leucine biosynthesis, 2-oxoisovalerate => 2-oxoisocaproate (M00432)
